MapMan bin: Coenzyme metabolism > biotin biosynthesis > biotin synthase
Species: Brachypodium distachyon
Database: MapMan bin assignment (PLAZA 5.0)
Identifier: 7.6.3
Parent bin: Coenzyme metabolism > biotin biosynthesis

Genes assigned to this bin (1):
- LOC100827697 (biotin synthase, mitochondrial)
